3,4-dihydroxybenzoate biosynthesis in Streptomyces azureus

Class: Aromatic compound metabolism. Proteins placed by automatic annotation (unreviewed entries).

Sub-pathway: 3,4-dihydroxybenzoate from 3-dehydroquinate
Step 2 of 2: 3-dehydroshikimate dehydratase (EC 4.2.1.118). Genes: SAZU_5942 (A0A0K8PT64)
  3-dehydroshikimate = 3,4-dihydroxybenzoate + H2O [RHEA:24848]
